Thiamine diphosphate biosynthesis in Stachybotrys chartarum IBT 7711

Class: Cofactor biosynthesis. Proteins placed by automatic annotation (unreviewed entries).

Sub-pathway: thiamine diphosphate from thiamine
Step 1 of 1: thiamine diphosphokinase (EC 2.7.6.2). Genes: S7711_06554 (A0A084B2M3)
  thiamine + ATP = thiamine diphosphate + AMP + H(+) [RHEA:11576]

Sub-pathway: thiamine phosphate from 4-amino-2-methyl-5-diphosphomethylpyrimidine and 4-methyl-5-(2-phosphoethyl)-thiazole
Step 1 of 1: thiamine phosphate synthase (EC 2.5.1.3); hydroxyethylthiazole kinase (EC 2.7.1.50). Genes: S7711_09349 (A0A084AIU3)
  2-[(2R,5Z)-2-carboxy-4-methylthiazol-5(2H)-ylidene]ethyl phosphate + 4-amino-2-methyl-5-(diphosphooxymethyl)pyrimidine + 2 H(+) = thiamine phosphate + CO2 + diphosphate [RHEA:47844]
  4-methyl-5-(2-phosphooxyethyl)-thiazole + 4-amino-2-methyl-5-(diphosphooxymethyl)pyrimidine + H(+) = thiamine phosphate + diphosphate [RHEA:22328]
  2-(2-carboxy-4-methylthiazol-5-yl)ethyl phosphate + 4-amino-2-methyl-5-(diphosphooxymethyl)pyrimidine + 2 H(+) = thiamine phosphate + CO2 + diphosphate [RHEA:47848]
  5-(2-hydroxyethyl)-4-methylthiazole + ATP = 4-methyl-5-(2-phosphooxyethyl)-thiazole + ADP + H(+) [RHEA:24212]

Not placed at a step:
Member. Genes: S7711_08893 (A0A084AL96)
  N(6)-(pyridoxal phosphate)-L-lysyl-[4-amino-5-hydroxymethyl-2-methylpyrimidine phosphate synthase] + L-histidyl-[4-amino-5-hydroxymethyl-2-methylpyrimidine phosphate synthase] + 2 Fe(3+) + 4 H2O = L-lysyl-[4-amino-5-hydroxymethyl-2-methylpyrimidine phosphate synthase] + (2S)-2-amino-5-hydroxy-4-oxopentanoyl-[4-amino-5-hydroxymethyl-2-methylpyrimidine phosphate synthase] + 4-amino-2-methyl-5-(phosphooxymethyl)pyrimidine + 3-oxopropanoate + 2 Fe(2+) + 2 H(+) [RHEA:65756]
